Pathway: Progesterone-mediated oocyte maturation - Balearica regulorum gibbericeps (East African grey crowned-crane)
KEGG pathway breg04914
Organism: Balearica regulorum gibbericeps (East African grey crowned-crane) (Eukaryotes > Animals > Birds > other Neoaves)
Genes are placed on KEGG's reference pathway by orthology. The organism may not use every step.
Only part of this genome's gene assignments is listed here.
Class: Organismal Systems > Endocrine system

## Interactions and regulation (reference wiring, genes placed by orthology)
* SPDYA activates CDK1.
* GNAI3 inhibits ADCY3 group (ADCY3, ADCY7, ADCY8, ADCY9).
* ADCY3 group is linked to PRKACB via 3',5'-Cyclic AMP.
* AURKA activates CPEB1/CPEB4 by phosphorylation.
* HSP90AA1/HSP90AB1 activates MOS.
* MOS activates MAP2K1 by phosphorylation.
* MAP2K1 activates MAPK1 by phosphorylation.
* MAPK1 activates RPS6KA6 group (RPS6KA6, RPS6KA3, RPS6KA2, RPS6KA1) by phosphorylation.
* RPS6KA6 group activates BUB1 by phosphorylation.
* BUB1 acts indirectly on MAD2L1/MAD2L2.
* MAD2L1/MAD2L2 inhibits FZR1.
* FZR1 acts indirectly on ANAPC1 group (ANAPC1, ANAPC2, CDC27, ANAPC4, ANAPC5, CDC16, ANAPC7, CDC23, ANAPC10, ANAPC13, ANAPC16).
* PLK1 activates CDC25A by phosphorylation.
* CDC25A activates CDK1 by dephosphorylation.
* INS activates IGF1R.
* IGF1R acts indirectly on PIK3R2 group (PIK3R2, PIK3R1, PIK3R3, PIK3CD, PIK3CA, PIK3CB, 104643797 [PIK3R1_2_3]) and KRAS.
* PIK3R2 group is linked to AKT2/AKT3/AKT1 via Phosphatidylinositol-3,4,5-trisphosphate/1-Phosphatidyl-1D-myo-inositol 3,4-bisphosphate.
* AKT2/AKT3/AKT1 activates PDE3B by phosphorylation.
* KRAS activates BRAF/RAF1.
* IGF1 activates IGF1R.
* CCNB1 binds CDK1.

## Genes
* PIK3CD (104636125): LOW QUALITY PROTEIN: phosphatidylinositol 4,5-bisphosphate 3-kinase catalytic subunit delta isoform [K00922; EC 2.7.1.153]
* PIK3CA (104636734): LOW QUALITY PROTEIN: phosphatidylinositol 4,5-bisphosphate 3-kinase catalytic subunit alpha isoform [K00922; EC 2.7.1.153]
* PIK3CB (104637393): phosphatidylinositol 4,5-bisphosphate 3-kinase catalytic subunit beta isoform [K00922; EC 2.7.1.153]
* CDK1 (104632661): cyclin-dependent kinase 1 isoform X1 [K02087; EC 2.7.11.22, 2.7.11.23]
* BUB1 (104634983): mitotic checkpoint serine/threonine-protein kinase BUB1 [K02178; EC 2.7.11.1]
* MAD2L1 (104630562): mitotic spindle assembly checkpoint protein MAD2 [K02537]
* CPEB1 (104635207): cytoplasmic polyadenylation element-binding protein [K02602]
* CPEB4 (104640615): cytoplasmic polyadenylation element-binding protein [K02602]
* PIK3R2 (104634362): LOW QUALITY PROTEIN: phosphatidylinositol 3-kinase regulatory subunit beta-like [K02649]
* PIK3R1 (104634486): phosphatidylinositol 3-kinase regulatory subunit alpha isoform X1 [K02649]
* PIK3R3 (104641031): phosphatidylinositol 3-kinase regulatory subunit gamma [K02649]
* 104643797: phosphatidylinositol 3-kinase regulatory subunit alpha-like [K02649]
* ANAPC1 (104642010): anaphase-promoting complex subunit 1 [K03348]
* ANAPC2 (104635945): anaphase-promoting complex subunit 2 [K03349]
* CDC27 (104637069): anaphase-promoting complex subunit 3 [K03350]
* ANAPC4 (104639149): anaphase-promoting complex subunit 4 [K03351]
* ANAPC5 (104633544): anaphase-promoting complex subunit 5 [K03352]
* CDC16 (104629513): anaphase-promoting complex subunit 6 [K03353]
* ANAPC7 (104635279): anaphase-promoting complex subunit 7 [K03354]
* CDC23 (104629897): anaphase-promoting complex subunit 8 [K03355]
* ANAPC10 (104639339): anaphase-promoting complex subunit 10 [K03357]
* FZR1 (104635880): cell division cycle 20-like protein 1, cofactor of APC complex [K03364]
* HSP90AA1 (104636905): heat shock protein HSP 90-alpha [K04079]
* HSP90AB1 (104637428): heat shock protein HSP 90-beta isoform X1 [K04079]
* PRKACB (104633230): cAMP-dependent protein kinase catalytic subunit beta isoform X1 [K04345; EC 2.7.11.11]
* BRAF (104629609): serine/threonine-protein kinase B-raf [K04365; EC 2.7.11.1]
* RAF1 (104632729): RAF proto-oncogene serine/threonine-protein kinase-like [K04366; EC 2.7.11.1]
* MOS (104638931): proto-oncogene serine/threonine-protein kinase mos [K04367; EC 2.7.11.1]
* MAP2K1 (104639949): dual specificity mitogen-activated protein kinase kinase 1 [K04368; EC 2.7.12.2]
* MAPK1 (104641266): LOW QUALITY PROTEIN: mitogen-activated protein kinase 1-like [K04371; EC 2.7.11.24]
* RPS6KA6 (104629838): ribosomal protein S6 kinase alpha-6 [K04373; EC 2.7.11.1]
* RPS6KA3 (104633418): ribosomal protein S6 kinase alpha-3 isoform X1 [K04373; EC 2.7.11.1]
* RPS6KA2 (104636508): ribosomal protein S6 kinase alpha-2 [K04373; EC 2.7.11.1]
* RPS6KA1 (104639356): ribosomal protein S6 kinase alpha-1 [K04373; EC 2.7.11.1]
* MAPK10 (104633724): mitogen-activated protein kinase 10 [K04440; EC 2.7.11.24]
* MAPK8 (104641693): mitogen-activated protein kinase 8 isoform X1 [K04440; EC 2.7.11.24]
* MAPK9 (104643707): mitogen-activated protein kinase 9 isoform X1 [K04440; EC 2.7.11.24]
* MAPK12 (104636179): mitogen-activated protein kinase 12 [K04441; EC 2.7.11.24]
* MAPK13 (104637918): mitogen-activated protein kinase 13 [K04441; EC 2.7.11.24]
* MAPK11 (104638381): mitogen-activated protein kinase 11 [K04441; EC 2.7.11.24]
* MAPK14 (104638505): mitogen-activated protein kinase 14 [K04441; EC 2.7.11.24]
* AKT2 (104632555): RAC-beta serine/threonine-protein kinase [K04456; EC 2.7.11.1]
* AKT3 (104635541): RAC-gamma serine/threonine-protein kinase [K04456; EC 2.7.11.1]
* AKT1 (104640250): RAC-alpha serine/threonine-protein kinase [K04456; EC 2.7.11.1]
* INS (104639471): insulin [K04526]
* GNAI3 (104631905): guanine nucleotide-binding protein G(k) subunit alpha [K04630]
* IGF1R (104636598): insulin-like growth factor 1 receptor [K05087; EC 2.7.10.1]
* IGF1 (104631537): insulin-like growth factor I [K05459]
* CCNB1 (104630409): G2/mitotic-specific cyclin-B1 [K05868]
* CCNA2 (104630771): cyclin-A [K06627]
* CCNA1 (104639184): cyclin-A [K06627]
* PLK1 (104638707): serine/threonine-protein kinase PLK1 [K06631; EC 2.7.11.21]
* CDC25A (104638872): M-phase inducer phosphatase 1 [K06645; EC 3.1.3.48]
* KRAS (104634279): GTPase KRas isoform X1 [K07827]
* ADCY3 (104640852): LOW QUALITY PROTEIN: adenylate cyclase type 3 [K08043; EC 4.6.1.1]
* ADCY7 (104638310): adenylate cyclase type 7 [K08047; EC 4.6.1.1]
* ADCY8 (104636567): adenylate cyclase type 8 [K08048; EC 4.6.1.1]
* ADCY9 (104643838): adenylate cyclase type 9 [K08049; EC 4.6.1.1]
* SPDYA (104629023): speedy [K08694]
* STK10 (104635654): serine/threonine-protein kinase 10 [K08837; EC 2.7.11.1]
* AURKA (104639297): aurora kinase A [K11481; EC 2.7.11.1]
* ANAPC13 (104644135): anaphase-promoting complex subunit 13 [K12456]
* PDE3B (104639867): cGMP-inhibited 3',5'-cyclic phosphodiesterase B [K13296; EC 3.1.4.17]
* MAD2L2 (104630487): mitotic spindle assembly checkpoint protein MAD2B [K13728]
* CCNB2 (104636380): G2/mitotic-specific cyclin-B2 [K21770]
* CCNB3 (104637017): G2/mitotic-specific cyclin-B3 [K21771]
* ANAPC16 (104638004): anaphase-promoting complex subunit 16 [K25229]
